Organism: Citrus clementina
Source: MapMan bin assignment (PLAZA 5.0)

Genes assigned to this bin (1):
- LOC18039288 (gamma-tubulin complex component 3)

MapMan bin: Cytoskeleton organisation > microtubular network > microtubule Tubulin heterodimer formation > gamma-Tubulin Ring Complex (gamma-TuRC) > component GCP3
Identifier: 20.1.2.1.3
Parent bin: Cytoskeleton organisation > microtubular network > microtubule Tubulin heterodimer formation > gamma-Tubulin Ring Complex (gamma-TuRC)
